L-phenylalanine biosynthesis in Candidatus Methylomirabilis lanthanidiphila

Class: Amino-acid biosynthesis. Proteins placed by automatic annotation (unreviewed entries).

Sub-pathway: phenylpyruvate from prephenate
Step 1 of 1: prephenate dehydratase (EC 4.2.1.51); chorismate mutase (EC 5.4.99.5). Genes: MELA_00226 (A0A564ZH47)
  prephenate + H(+) = 3-phenylpyruvate + CO2 + H2O [RHEA:21648]
  chorismate = prephenate [RHEA:13897]
